EMBL GEMs Microbulbifer yueqingensis CGMCC 1 10658: Reactions with no subsystem
Organism: Microbulbifer yueqingensis CGMCC 1 10658
13 reactions and 11 genes.

- Nicotinamide adenine dinucleotide + 1-Propanol <-> H+ + Nicotinamide adenine dinucleotide - reduced + Propanal in the cytosol. Alcohol dehydrogenase (propanol) (EC 1.1.1.202), encoded by WP_091509598.1.
- O-Acetyl-L-serine + Thiosulfate -> Acetate + S-Sulfo-L-cysteine in the cytosol. CYSS2 (EC 2.5.1.47), encoded by WP_091506739.1.
- 2 Reduced glutathione + S-Sulfo-L-cysteine <-> L-Cysteine + Oxidized glutathione + H+ + Sulfite in the cytosol. SCYSSL, no gene assigned.
- 0.000215957 10-Formyltetrahydrofolate + 0.497466 L-Alanine + 0.000215957 S-Adenosyl-L-methionine + 0.286451 L-Arginine + 0.233442 L-Asparagine + 0.233442 L-Aspartate + 52.4155 ATP + 0.00504062 Calcium + 0.00504062 Chloride + 0.000557809 Coenzyme A + 9.68419e-05 Co2+ + 0.129292 CTP + 0.000686609 Cu2+ + 0.0886878 L-Cysteine + 0.0253397 DATP + 0.0261638 DCTP + 0.0261638 DGTP + 0.0253397 DTTP + 0.000215957 Flavin adenine dinucleotide oxidized + 0.00650293 Fe2+ + 0.00756142 Fe3+ + 0.254849 L-Glutamine + 0.254849 L-Glutamate + 0.59329 Glycine + 0.208303 GTP + 47.0666 H2O + 0.0917461 L-Histidine + 0.281354 L-Isoleucine + 0.189029 Potassium + 0.436303 L-Leucine + 0.332324 L-Lysine + 0.148832 L-Methionine + 0.00840103 Magnesium + 0.000215957 5,10-Methylenetetrahydrofolate + 0.000669178 Mn2+ + 9.68419e-05 Menaquinol 8 + 0.00177318 Nicotinamide adenine dinucleotide + 0.000432883 Nicotinamide adenine dinucleotide phosphate + 0.179414 L-Phenylalanine + 0.214074 L-Proline + 0.000215957 Pyridoxal 5'-phosphate + 0.000215957 Riboflavin + 0.208977 L-Serine + 0.004201 Sulfate + 0.000215957 5,6,7,8-Tetrahydrofolate + 0.000215957 Thiamine diphosphate + 0.245675 L-Threonine + 0.0550478 L-Tryptophan + 0.133541 L-Tyrosine + 0.0968419 Undecaprenyl-diphospho-N-acetylmuramoyl-(N-acetylglucosamine)-L-ala-D-glu-meso-2,6-diaminopimeloyl-D-ala-D-ala + 0.139553 UTP + 0.409798 L-Valine + 0.000330231 Zinc -> 52.2462 ADP + 52.2462 H+ + 52.242 Phosphate + 0.749462 Diphosphate in the cytosol. Biomass reaction, no gene assigned.
- H+ + Nicotinamide adenine dinucleotide phosphate - reduced + Flavodoxin (oxidized) - obsolete -> Nicotinamide adenine dinucleotide phosphate + Flavodoxin (reduced) - obsolete in the cytosol. Flavodoxin reductase (NADPH) (EC 1.19.1.1, 1.19.1.), encoded by (WP_091508676.1 and WP_091514267.1) or (WP_091508676.1 and WP_091516806.1) or (WP_091513205.1 and WP_091514267.1) or (WP_091513205.1 and WP_091516806.1).
- Glutaredoxin (oxidized) + 2 Reduced glutathione -> Glutaredoxin (reduced) + Oxidized glutathione in the cytosol. Glutaredoxin reductase (EC 1.8.4.2), encoded by WP_091507350.1 or WP_091515938.1.
- 3-Oxohexanoyl-CoA + Coenzyme A -> Acetyl-CoA + Butanoyl-CoA in the cytosol. 3-ketoacyl-CoA thiolase (EC 2.3.1.9), encoded by WP_091507494.1 or WP_091507737.1 or WP_091512824.1.
- Acetoacetyl-CoA + Acetyl-CoA + H2O -> Coenzyme A + H+ + Hydroxymethylglutaryl CoA in the cytosol. Hydroxymethylglutaryl CoA synthase (ir) (EC 2.3.3.10), no gene assigned.
- 3-Oxooctanoyl-CoA + Coenzyme A -> Acetyl-CoA + Hexanoyl-CoA (n-C6:0CoA) in the cytosol. 3-ketoacyl-CoA thiolase (EC 2.3.1.9), encoded by WP_091507494.1 or WP_091512824.1.
- 3-Oxodecanoyl-CoA + Coenzyme A -> Acetyl-CoA + Octanoyl-CoA (n-C8:0CoA) in the cytosol. 3-ketoacyl-CoA thiolase (EC 2.3.1.9), encoded by WP_091507494.1 or WP_091512824.1.
- 3-Oxododecanoyl-CoA + Coenzyme A -> Acetyl-CoA + Decanoyl-CoA (n-C10:0CoA) in the cytosol. 3-ketoacyl-CoA thiolase (EC 2.3.1.9), encoded by WP_091507494.1 or WP_091512824.1.
- 3-Oxotetradecanoyl-CoA + Coenzyme A -> Acetyl-CoA + Dodecanoyl-CoA (n-C12:0CoA) in the cytosol. 3-ketoacyl-CoA thiolase (EC 2.3.1.9), encoded by WP_091507494.1 or WP_091512824.1.
- 3-Oxohexadecanoyl-CoA + Coenzyme A -> Acetyl-CoA + Tetradecanoyl-CoA (n-C14:0CoA) in the cytosol. 3-ketoacyl-CoA thiolase (EC 2.3.1.9), encoded by WP_091507494.1 or WP_091512824.1.